MapMan bin: Protein modification > phosphorylation > protein serine/threonine phosphatase superfamily > PPP Fe-Zn-dependent phosphatase families > PP2A-class  phosphatase complexes > scaffold component A
Species: Lolium perenne
Database: MapMan bin assignment (PLAZA 5.0)
Identifier: 18.4.25.1.2.1
Parent bin: Protein modification > phosphorylation > protein serine/threonine phosphatase superfamily > PPP Fe-Zn-dependent phosphatase families > PP2A-class  phosphatase complexes

Genes assigned to this bin (3):
- V3.Lp_chr1_0G166
- V3.Lp_chr5_0G10280
- V3.Lp_chr5_0G10294
